L-lysine degradation via saccharopine pathway in Mesonia phycicola

Class: Amino-acid degradation. Proteins placed by automatic annotation (unreviewed entries).

Sub-pathway: glutaryl-CoA from L-lysine
Step 6 of 6: dihydrolipoyllysine-residue succinyltransferase (EC 2.3.1.61). Genes: SAMN04488096_105217 (A0A1M6ERE1)
  N(6)-[(R)-dihydrolipoyl]-L-lysyl-[protein] + succinyl-CoA = N(6)-[(R)-S(8)-succinyldihydrolipoyl]-L-lysyl-[protein] + CoA [RHEA:15213]
